A KEGG organism pathway
Organism: Sinocyclocheilus rhinocerous (Eukaryotes > Animals > Fishes > Cypriniformes)
Projected from a reference pathway through KEGG orthologs, so not all of it need apply to this organism.

Reaction sequence 1:
Step 1: trans,trans-Farnesyl diphosphate => Presqualene diphosphate. 2 trans,trans-Farnesyl diphosphate <=> Diphosphate + Presqualene diphosphate (R00702, EC 2.5.1.21). Catalysed by farnesyl-diphosphate farnesyltransferase: fdft1 (107739179).
Step 2: Presqualene diphosphate => Squalene. Presqualene diphosphate + NADPH + H+ <=> Diphosphate + Squalene + NADP+ (R02872, EC 2.5.1.21). Catalysed by farnesyl-diphosphate farnesyltransferase: fdft1.
Step 3: Squalene => (S)-2,3-Epoxysqualene. Squalene + Oxygen + [Reduced NADPH---hemoprotein reductase] <=> (S)-2,3-Epoxysqualene + [Oxidized NADPH---hemoprotein reductase] + H2O (R02874, EC 1.14.14.17). Catalysed by squalene monooxygenase: sqle (107719155), sqlea (107714342).
Step 4: (S)-2,3-Epoxysqualene <=> Lanosterol (R03199, EC 5.4.99.7). Catalysed by lanosterol synthase: lss (107714200), 107741934.
Step 5: Lanosterol => 4,4-Dimethyl-5alpha-cholesta-8,14,24-trien-3beta-ol. Lanosterol + 3 [Reduced NADPH---hemoprotein reductase] + 3 Oxygen <=> 4,4-Dimethyl-5alpha-cholesta-8,14,24-trien-3beta-ol + Formate + 3 [Oxidized NADPH---hemoprotein reductase] + 4 H2O (R05640, EC 1.14.14.154). Catalysed by sterol 14alpha-demethylase: cyp51a1 (107712294).
Step 6: 4,4-Dimethyl-5alpha-cholesta-8,14,24-trien-3beta-ol => 14-Demethyllanosterol. 14-Demethyllanosterol + NADP+ <=> 4,4-Dimethyl-5alpha-cholesta-8,14,24-trien-3beta-ol + NADPH + H+ (R05639, EC 1.3.1.70). Catalysed by Delta14-sterol reductase: 107720613; Delta14-sterol reductase (lamin-B receptor): 107732420, 107732539.
Step 7: 14-Demethyllanosterol => 4alpha-Methylzymosterol-4-carboxylate. 14-Demethyllanosterol + 6 Ferrocytochrome b5 + 3 Oxygen + 6 H+ <=> 4alpha-Methylzymosterol-4-carboxylate + 6 Ferricytochrome b5 + 4 H2O (R07509, EC 1.14.18.9). Catalysed by methylsterol monooxygenase: 107750426, msmo1 (107745062).
Step 8: 4alpha-Methylzymosterol-4-carboxylate => 3-Keto-4-methylzymosterol. 4alpha-Methylzymosterol-4-carboxylate + NADP+ <=> 3-Keto-4-methylzymosterol + NADPH + H+ + CO2 (R07494, EC 1.1.1.170). Catalysed by sterol-4alpha-carboxylate 3-dehydrogenase (decarboxylating): nsdhl (107733445).
Step 9: 3-Keto-4-methylzymosterol => 4alpha-Methylzymosterol. 3-Keto-4-methylzymosterol + NADPH + H+ <=> 4alpha-Methylzymosterol + NADP+ (R07495, EC 1.1.1.270). Catalysed by 17beta-estradiol 17-dehydrogenase / 3beta-hydroxysteroid 3-dehydrogenase: 107724130, 107724135, 107758362.
Step 10: 4alpha-Methylzymosterol => 4alpha-Carboxy-5alpha-cholesta-8,24-dien-3beta-ol. 4alpha-Methylzymosterol + 6 Ferrocytochrome b5 + 3 Oxygen + 6 H+ <=> 4alpha-Carboxy-5alpha-cholesta-8,24-dien-3beta-ol + 6 Ferricytochrome b5 + 4 H2O (R12403, EC 1.14.18.9). Catalysed by methylsterol monooxygenase: 107750426, msmo1.
Step 11: 4alpha-Carboxy-5alpha-cholesta-8,24-dien-3beta-ol => Zymosterone. 4alpha-Carboxy-5alpha-cholesta-8,24-dien-3beta-ol + NADP+ <=> Zymosterone + NADPH + H+ + CO2 (R12404, EC 1.1.1.170). Catalysed by sterol-4alpha-carboxylate 3-dehydrogenase (decarboxylating): nsdhl.
Step 12: Zymosterone => Zymosterol. Zymosterone + NADPH + H+ <=> Zymosterol + NADP+ (R12405, EC 1.1.1.270). Catalysed by 17beta-estradiol 17-dehydrogenase / 3beta-hydroxysteroid 3-dehydrogenase: 107724130, 107724135, 107758362.
Step 13: Zymosterol <=> 5alpha-Cholest-8-en-3beta-ol. Zymosterol + NADPH + H+ <=> 5alpha-Cholest-8-en-3beta-ol + NADP+ (R07498, EC 1.3.1.72). Catalysed by Delta24-sterol reductase: dhcr24 (107716558).
Step 14: 5alpha-Cholest-8-en-3beta-ol => Lathosterol. Lathosterol <=> 5alpha-Cholest-8-en-3beta-ol (R03353, EC 5.3.3.5). Catalysed by cholestenol Delta-isomerase: 107712744.
Step 15: Lathosterol => 7-Dehydrocholesterol. Lathosterol + 2 Ferrocytochrome b5 + Oxygen + 2 H+ <=> 7-Dehydrocholesterol + 2 Ferricytochrome b5 + 2 H2O (R07215, EC 1.14.19.20). Catalysed by Delta7-sterol 5-desaturase: 107756074, 107715322.
Step 16: 7-Dehydrocholesterol => Cholesterol. Cholesterol + NAD+ <=> 7-Dehydrocholesterol + NADH + H+ (R01451, EC 1.3.1.21). Catalysed by 7-dehydrocholesterol reductase: 107730061, dhcr7 (107727115). Alternatively: Cholesterol + NADP+ <=> 7-Dehydrocholesterol + NADPH + H+ (R01456, EC 1.3.1.21). Catalysed by 7-dehydrocholesterol reductase: 107730061, dhcr7.

Reaction sequence 2:
Step 1: 7-Dehydrocholesterol => Vitamin D3. 7-Dehydrocholesterol + hn <=> Vitamin D3 (R03311). Non-enzymatic.
Step 2: Vitamin D3 => Calcidiol. Calcidiol + [Oxidized NADPH---hemoprotein reductase] + H2O <=> Vitamin D3 + [Reduced NADPH---hemoprotein reductase] + Oxygen (R03611, EC 1.14.14.24). Catalysed by vitamin D 25-hydroxylase: 107750548.
Step 3: Calcidiol => Calcitriol. Calcidiol + 2 Reduced adrenal ferredoxin + 2 H+ + Oxygen <=> Calcitriol + Oxidized adrenal ferredoxin + H2O (R03610, EC 1.14.15.18). Catalysed by calcidiol 1-monooxygenase (25-hydroxyvitamin D3 1alpha-hydroxylase): cyp27b1 (107747831).

Further reactions:
* Obtusifoliol => 4alpha-Methyl-5alpha-ergosta-8,14,24(28)-trien-3beta-ol. Obtusifoliol + 3 [Reduced NADPH---hemoprotein reductase] + 3 Oxygen <=> 4alpha-Methyl-5alpha-ergosta-8,14,24(28)-trien-3beta-ol + Formate + 3 [Oxidized NADPH---hemoprotein reductase] + 4 H2O (R05731, EC 1.14.14.154). Catalysed by sterol 14alpha-demethylase: cyp51a1.
* 4alpha-Methyl-5alpha-ergosta-8,14,24(28)-trien-3beta-ol => 4alpha-Methylfecosterol. 4alpha-Methyl-5alpha-ergosta-8,14,24(28)-trien-3beta-ol + NADPH + H+ <=> 4alpha-Methylfecosterol + NADP+ (R07483, EC 1.3.1.70). Catalysed by Delta14-sterol reductase: 107720613.
* 4alpha-Methylfecosterol <=> 24-Methylenelophenol (R07484, EC 5.3.3.5). Catalysed by cholestenol Delta-isomerase: 107712744.
* Delta7-Avenasterol => 5-Dehydroavenasterol. Delta7-Avenasterol + 2 Ferrocytochrome b5 + Oxygen + 2 H+ <=> 5-Dehydroavenasterol + 2 Ferricytochrome b5 + 2 H2O (R07486, EC 1.14.19.20). Catalysed by Delta7-sterol 5-desaturase: 107756074, 107715322.
* 5-Dehydroavenasterol <=> Isofucosterol (R07487, EC 1.3.1.21). Catalysed by 7-dehydrocholesterol reductase: 107730061, dhcr7.
* Isofucosterol => beta-Sitosterol. Isofucosterol + NADPH + H+ <=> beta-Sitosterol + NADP+ (R07488, EC 1.3.1.-). Catalysed by Delta24-sterol reductase: dhcr24.
* Episterol => 5-Dehydroepisterol. Episterol + 2 Ferrocytochrome b5 + Oxygen + 2 H+ <=> 5-Dehydroepisterol + 2 Ferricytochrome b5 + 2 H2O (R07491, EC 1.14.19.20). Catalysed by Delta7-sterol 5-desaturase: 107756074, 107715322.
* 5-Dehydroepisterol <=> 24-Methylenecholesterol (R07492, EC 1.3.1.21). Catalysed by 7-dehydrocholesterol reductase: 107730061, dhcr7.
* 24-Methylenecholesterol => Campesterol. 24-Methylenecholesterol + NADPH + H+ <=> Campesterol + NADP+ (R07493, EC 1.3.1.-). Catalysed by Delta24-sterol reductase: dhcr24.
* Episterol => 5,7,24(28)-Ergostatrienol. Episterol + 2 Ferrocytochrome b5 + Oxygen + 2 H+ <=> 5,7,24(28)-Ergostatrienol + 2 Ferricytochrome b5 + 2 H2O (R07505). Catalysed by Delta7-sterol 5-desaturase: 107756074, 107715322.
* 24-Methylenecholesterol => 24-epi-Campesterol. 24-Methylenecholesterol + NADPH + H+ <=> 24-epi-Campesterol + NADP+ (R11096, EC 1.3.1.-). Catalysed by Delta24-sterol reductase: dhcr24.
* Lanosterol <=> 24,25-Dihydrolanosterol. Lanosterol + NADPH + H+ <=> 24,25-Dihydrolanosterol + NADP+ (R03689, EC 1.3.1.72). Catalysed by Delta24-sterol reductase: dhcr24.
* Lanosterol => 4,4-Dimethyl-5alpha-cholesta-8,14,24-trien-3beta-ol. Lanosterol + 6 Reduced ferredoxin + 6 H+ + 3 Oxygen <=> 4,4-Dimethyl-5alpha-cholesta-8,14,24-trien-3beta-ol + Formate + 6 Oxidized ferredoxin + 4 H2O (R12323, EC 1.14.15.36). Catalysed by sterol 14alpha-demethylase: cyp51a1.
* 14-Demethyllanosterol <=> 4,4-Dimethyl-5alpha-cholesta-8-en-3beta-ol. 14-Demethyllanosterol + NADPH + H+ <=> 4,4-Dimethyl-5alpha-cholesta-8-en-3beta-ol + NADP+ (R07499, EC 1.3.1.72). Catalysed by Delta24-sterol reductase: dhcr24.
* Zymosterol <=> 5alpha-Cholesta-7,24-dien-3beta-ol (R04804, EC 5.3.3.5). Catalysed by cholestenol Delta-isomerase: 107712744.
* 7-Dehydrodesmosterol <=> 7-Dehydrocholesterol. 7-Dehydrodesmosterol + NADPH + H+ <=> 7-Dehydrocholesterol + NADP+ (R07507, EC 1.3.1.72). Catalysed by Delta24-sterol reductase: dhcr24.
* Lathosterol <=> 5alpha-Cholesta-7,24-dien-3beta-ol. Lathosterol + NADP+ <=> 5alpha-Cholesta-7,24-dien-3beta-ol + NADPH + H+ (R05703, EC 1.3.1.72). Catalysed by Delta24-sterol reductase: dhcr24.
* Cholesterol <=> Desmosterol. Cholesterol + NADP+ <=> Desmosterol + H+ + NADPH (R01457, EC 1.3.1.72). Catalysed by Delta24-sterol reductase: dhcr24.
* Cholesterol <=> Cholesterol ester. Acyl-CoA + Cholesterol <=> CoA + Cholesterol ester (R01461, EC 2.3.1.26). Catalysed by sterol O-acyltransferase: soat2 (107734612), soat1 (107707573), 107758003.
* Cholesterol ester => Cholesterol. Cholesterol ester + H2O <=> Cholesterol + Fatty acid (R01462, EC 3.1.1.13). Catalysed by lysosomal acid lipase/cholesteryl ester hydrolase: 107758444, lipf (107753430); bile salt-stimulated lipase: 107754621, 107739714.
* Calcidiol => Secalciferol. Calcidiol + 2 Reduced adrenal ferredoxin + 2 H+ + Oxygen <=> Secalciferol + 2 Oxidized adrenal ferredoxin + H2O (R09516, EC 1.14.15.16). Catalysed by vitamin D3 24-hydroxylase: cyp24a1 (107744352).
* Calcitriol => Calcitetrol. Calcitriol + 2 Reduced adrenal ferredoxin + 2 H+ + Oxygen <=> Calcitetrol + 2 Oxidized adrenal ferredoxin + H2O (R09515, EC 1.14.15.16). Catalysed by vitamin D3 24-hydroxylase: cyp24a1.

Compounds on the reference map, across all species:
Cholesterol; trans,trans-Farnesyl diphosphate; Squalene; (S)-2,3-Epoxysqualene; 7-Dehydrocholesterol; Lathosterol; Calcidiol; Calcitriol; Ergosterol; Lanosterol; beta-Sitosterol; Campesterol; Desmosterol; Cycloartenol; Obtusifoliol; Cycloeucalenol; Cholesterol ester; Presqualene diphosphate; 5alpha-Cholest-8-en-3beta-ol; Fecosterol; 4alpha-Methylzymosterol; 7-Dehydrodesmosterol; 14-Demethyllanosterol; 24,25-Dihydrolanosterol; Zymosterol; 5alpha-Cholesta-7,24-dien-3beta-ol; Ergosta-5,7,22,24(28)-tetraen-3beta-ol; Vitamin D2; Stigmasterol; Vitamin D3; Secalciferol; Brassicasterol; Isofucosterol; 24-Methylidenecycloartanol; 4,4-Dimethyl-5alpha-cholesta-8,14,24-trien-3beta-ol; 4alpha-Methyl-5alpha-ergosta-8,14,24(28)-trien-3beta-ol; 24-Methylenelophenol; 24-Ethylidenelophenol; 4alpha-Methylfecosterol; Episterol; 5-Dehydroepisterol; 24-Methylenecholesterol; Delta7-Avenasterol; 5-Dehydroavenasterol; 4alpha-Methylzymosterol-4-carboxylate; 3-Keto-4-methylzymosterol; 4,4-Dimethyl-5alpha-cholesta-8-en-3beta-ol; Calcitetrol; 24-epi-Campesterol; 4alpha-Carboxy-5alpha-cholesta-8,24-dien-3beta-ol; 3beta-Hydroxy-4beta,14alpha-dimethyl-9beta,19-cyclo-5alpha-ergost-24(24(1))-en-4alpha-carboxylate; 3beta-Hydroxyergosta-7,24(24(1))-dien-4alpha-carboxylate; 4alpha-Carboxy-stigmasta-7,24(24(1))-dien-3beta-ol; Cycloeucalenone; Episterone; Avenastenone; Zymosterone

This pathway is Steroid biosynthesis - Sinocyclocheilus rhinocerous.
KEGG pathway srx00100
Class: Metabolism > Lipid metabolism

Modules complete in this genome:
* Cholecalciferol biosynthesis (M00103)
* Cholesterol biosynthesis, FPP => cholesterol (M00101)

Related pathways:
* Primary bile acid biosynthesis; Steroid hormone biosynthesis; Terpenoid backbone biosynthesis
